Pathway: Glycine, serine and threonine metabolism - Rhizobium indicum
KEGG pathway rii00260
Organism: Rhizobium indicum (Prokaryotes > Bacteria > Alphaproteobacteria > Rhizobium)
The steps and any description are KEGG's general ones. This genome's genes are matched to them by orthology.
Class: Metabolism > Amino acid metabolism

Serine is derived from 3-phospho-D-glycerate, an intermediate of glycolysis, and glycine is derived from serine. Threonine is an essential amino acid, which animals cannot synthesize. In bacteria and plants, threonine is derived from aspartate.

Threonine biosynthesis, aspartate => homoserine => threonine (module M00018, complete in this genome):
(1) L-Aspartate => 4-Phospho-L-aspartate. ATP + L-Aspartate <=> ADP + 4-Phospho-L-aspartate (R00480, EC 2.7.2.4). Catalysed by aspartate kinase: FFM53_015635.
(2) 4-Phospho-L-aspartate => L-Aspartate 4-semialdehyde. L-Aspartate 4-semialdehyde + Orthophosphate + NADP+ <=> 4-Phospho-L-aspartate + NADPH + H+ (R02291, EC 1.2.1.11). Catalysed by aspartate-semialdehyde dehydrogenase: FFM53_013460, FFM53_032550.
(3) L-Aspartate 4-semialdehyde <=> L-Homoserine. L-Homoserine + NAD+ <=> L-Aspartate 4-semialdehyde + NADH + H+ (R01773, EC 1.1.1.3). Catalysed by homoserine dehydrogenase: FFM53_002685, FFM53_032130. Alternatively: L-Homoserine + NADP+ <=> L-Aspartate 4-semialdehyde + NADPH + H+ (R01775, EC 1.1.1.3). Catalysed by homoserine dehydrogenase: FFM53_002685, FFM53_032130.
(4) L-Homoserine => O-Phospho-L-homoserine. ATP + L-Homoserine <=> ADP + O-Phospho-L-homoserine (R01771, EC 2.7.1.39). Catalysed by homoserine kinase type II: FFM53_008060.
(5) O-Phospho-L-homoserine => L-Threonine. O-Phospho-L-homoserine + H2O <=> L-Threonine + Orthophosphate (R01466, EC 4.2.3.1). Catalysed by threonine synthase: FFM53_007900.

Serine biosynthesis, glycerate-3P => serine (module M00020, complete in this genome):
(1) 3-Phospho-D-glycerate <=> 3-Phosphonooxypyruvate. 3-Phospho-D-glycerate + NAD+ <=> 3-Phosphonooxypyruvate + NADH + H+ (R01513, EC 1.1.1.95). Catalysed by D-3-phosphoglycerate dehydrogenase / 2-oxoglutarate reductase: FFM53_017415, FFM53_027425, serA (FFM53_029090), FFM53_034555.
(2) 3-Phosphonooxypyruvate <=> O-Phospho-L-serine. O-Phospho-L-serine + 2-Oxoglutarate <=> 3-Phosphonooxypyruvate + L-Glutamate (R04173, EC 2.6.1.52). Catalysed by phosphoserine aminotransferase: FFM53_017410.
(3) O-Phospho-L-serine => L-Serine. O-Phospho-L-serine + H2O <=> L-Serine + Orthophosphate (R00582, EC 3.1.3.3). Catalysed by phosphoserine phosphatase: serB (FFM53_021630).

Betaine biosynthesis, choline => betaine (module M00555, complete in this genome):
(1) Choline => Betaine aldehyde. Choline + Acceptor <=> Betaine aldehyde + Reduced acceptor (R01025, EC 1.1.99.1). Catalysed by choline dehydrogenase: betA (FFM53_006850).
(2) Betaine aldehyde => Betaine. Betaine aldehyde + NAD+ + H2O <=> Betaine + NADH + 2 H+ (R02565, EC 1.2.1.8). Catalysed by betaine-aldehyde dehydrogenase: betB (FFM53_006845), FFM53_029695. Alternatively: Betaine aldehyde + NADP+ + H2O <=> Betaine + NADPH + 2 H+ (R02566, EC 1.2.1.8). Catalysed by betaine-aldehyde dehydrogenase: betB, FFM53_029695.

Glycine cleavage system (module M00621, complete in this genome):
(1) Glycine + Lipoylprotein <=> [Protein]-S8-aminomethyldihydrolipoyllysine + CO2 (R03425, EC 1.4.4.2). Catalysed by glycine cleavage system P protein (glycine dehydrogenase): gcvP (FFM53_000710).
(2) [Protein]-S8-aminomethyldihydrolipoyllysine + Tetrahydrofolate <=> Dihydrolipoylprotein + 5,10-Methylenetetrahydrofolate + Ammonia (R04125, EC 2.1.2.10). Catalysed by glycine cleavage system T protein (aminomethyltransferase): gcvT (FFM53_000720).
(3) Dihydrolipoylprotein => Lipoylprotein. Dihydrolipoylprotein + NAD+ <=> Lipoylprotein + NADH + H+ (R03815, EC 1.8.1.4). Catalysed by dihydrolipoyl dehydrogenase: lpdA (FFM53_002280), FFM53_014870, lpdA (FFM53_035465).
(4) From the substrate of step 2: Glycine + Tetrahydrofolate => Ammonia + 5,10-Methylenetetrahydrofolate. Glycine + Tetrahydrofolate + NAD+ <=> 5,10-Methylenetetrahydrofolate + Ammonia + CO2 + NADH + H+ (R01221, EC 1.4.1.27). Catalysed by glycine cleavage system P protein (glycine dehydrogenase): gcvP; dihydrolipoyl dehydrogenase: lpdA, FFM53_014870; glycine cleavage system T protein (aminomethyltransferase): gcvT; glycine cleavage system H protein: gcvH (FFM53_000715).

Betaine degradation, bacteria, betaine => pyruvate (module M00975, partly present):
(1) Betaine => N,N-Dimethylglycine. Betaine + NADH + H+ + Oxygen <=> N,N-Dimethylglycine + NAD+ + Formaldehyde + H2O (R13016, EC 1.14.13.251). Catalysed by glycine betaine monooxygenase A: FFM53_008335, FFM53_027535; glycine betaine monooxygenase B: FFM53_027540.
(2) N,N-Dimethylglycine => Sarcosine. Reaction R01564 or R01565 or R13028. No gene is listed for this step.
(3) Sarcosine => Glycine. Sarcosine + H2O + Oxygen <=> Glycine + Formaldehyde + Hydrogen peroxide (R00610, EC 1.5.3.1). Catalysed by sarcosine oxidase, subunit alpha: FFM53_016560; sarcosine oxidase, subunit beta: FFM53_016545, FFM53_034280; sarcosine oxidase, subunit delta: FFM53_016555, FFM53_034275; sarcosine oxidase, subunit gamma: FFM53_016565, soxG (FFM53_034265). Alternatively: Sarcosine + Tetrahydrofolate + Oxygen <=> Glycine + 5,10-Methylenetetrahydrofolate + Hydrogen peroxide (R12967, EC 1.5.3.24). Catalysed by sarcosine oxidase, subunit alpha: FFM53_016560; sarcosine oxidase, subunit beta: FFM53_016545, FFM53_034280; sarcosine oxidase, subunit delta: FFM53_016555, FFM53_034275; sarcosine oxidase, subunit gamma: FFM53_016565, soxG.
(4) Glycine <=> L-Serine. 5,10-Methylenetetrahydrofolate + Glycine + H2O <=> Tetrahydrofolate + L-Serine (R00945, EC 2.1.2.1). Catalysed by glycine hydroxymethyltransferase: FFM53_004900, FFM53_034260.
(5) L-Serine => Pyruvate. L-Serine <=> Pyruvate + Ammonia (R00220, EC 4.3.1.17, 4.3.1.19). Catalysed by L-serine dehydratase: FFM53_000870; threonine dehydratase: ilvA (FFM53_003430), FFM53_008370, FFM53_016940; L-serine/L-threonine ammonia-lyase: FFM53_013505.

Further reactions:
N(gamma)-Acetyldiaminobutyrate => Ectoine. N(gamma)-Acetyldiaminobutyrate <=> H2O + Ectoine (R06979, EC 4.2.1.108). Catalysed by L-ectoine synthase: FFM53_022500.
L-Threonine <=> Glycine. L-Threonine <=> Glycine + Acetaldehyde (R00751, EC 4.1.2.48). Catalysed by threonine aldolase: FFM53_016760.
Glycine <=> L-2-Amino-3-oxobutanoic acid. Acetyl-CoA + Glycine <=> CoA + L-2-Amino-3-oxobutanoic acid (R00371, EC 2.3.1.29). Catalysed by glycine C-acetyltransferase: FFM53_020045.
Aminoacetone => Methylglyoxal. Aminoacetone + H2O + Oxygen <=> Methylglyoxal + Ammonia + Hydrogen peroxide (R02529, EC 1.4.3.21, 1.4.3.4). Catalysed by monoamine oxidase: FFM53_030520; primary-amine oxidase: FFM53_022785.
Glycine => 5-Aminolevulinate. Succinyl-CoA + Glycine <=> 5-Aminolevulinate + CoA + CO2 (R00830, EC 2.3.1.37). Catalysed by 5-aminolevulinate synthase: hemA (FFM53_015110).
Glycine <=> L-Allothreonine. L-Allothreonine <=> Glycine + Acetaldehyde (R06171, EC 4.1.2.48). Catalysed by threonine aldolase: FFM53_016760.
L-Threonine => 2-Oxobutanoate. L-Threonine <=> 2-Oxobutanoate + Ammonia (R00996, EC 4.3.1.19). Catalysed by threonine dehydratase: ilvA, FFM53_008370, FFM53_016940; L-serine/L-threonine ammonia-lyase: FFM53_013505.
L-Threonine => L-2-Amino-3-oxobutanoic acid. L-Threonine + NAD+ <=> L-2-Amino-3-oxobutanoic acid + NADH + H+ (R01465, EC 1.1.1.103). Catalysed by threonine 3-dehydrogenase: tdh (FFM53_020050).
L-Serine => Phosphatidylserine. CDP-diacylglycerol + L-Serine <=> CMP + Phosphatidylserine (R01800, EC 2.7.8.8). Catalysed by CDP-diacylglycerol---serine O-phosphatidyltransferase: pssA (FFM53_005350).
L-Serine => L-Tryptophan. L-Serine + Indoleglycerol phosphate <=> L-Tryptophan + D-Glyceraldehyde 3-phosphate + H2O (R02722, EC 4.2.1.20). Catalysed by tryptophan synthase alpha chain: FFM53_013215; tryptophan synthase beta chain: trpB (FFM53_013220).
D-Glycerate <=> Hydroxypyruvate. D-Glycerate + NAD+ <=> Hydroxypyruvate + NADH + H+ (R01388, EC 1.1.1.81). Catalysed by glyoxylate/hydroxypyruvate reductase: FFM53_012340, FFM53_027195.
D-Glycerate <=> Hydroxypyruvate. D-Glycerate + NADP+ <=> Hydroxypyruvate + NADPH + H+ (R01392, EC 1.1.1.79, 1.1.1.81). Catalysed by glyoxylate/hydroxypyruvate reductase: FFM53_012340, FFM53_027195.
D-Glycerate => 2-Phospho-D-glycerate. D-Glycerate + ATP <=> 2-Phospho-D-glycerate + ADP (R08572, EC 2.7.1.165). Catalysed by glycerate 2-kinase: FFM53_003200.
2-Phospho-D-glycerate <=> 3-Phospho-D-glycerate (R01518, EC 5.4.2.11). Catalysed by 2,3-bisphosphoglycerate-dependent phosphoglycerate mutase: FFM53_000200, FFM53_012395.

Modules complete in this genome:
Serine biosynthesis, glycerate-3P => serine (M00020)
Threonine biosynthesis, aspartate => homoserine => threonine (M00018)
Betaine biosynthesis, choline => betaine (M00555)
Glycine cleavage system (M00621)
